Pathway: Lysine biosynthesis - Trichlorobacter ammonificans
KEGG pathway tamm00300
Organism: Trichlorobacter ammonificans (Prokaryotes > Bacteria > Thermodesulfobacteriota > Trichlorobacter)
Derived from the reference map by orthology, which does not show that the pathway is active here.
Class: Metabolism > Amino acid metabolism

[Lysine biosynthesis, DAP aminotransferase pathway, aspartate => lysine (module M00527, complete in this genome)]
1. L-Aspartate => 4-Phospho-L-aspartate. ATP + L-Aspartate <=> ADP + 4-Phospho-L-aspartate (R00480, EC 2.7.2.4). Catalysed by aspartate kinase: lysC (GEAMG1_1609).
2. 4-Phospho-L-aspartate => L-Aspartate 4-semialdehyde. L-Aspartate 4-semialdehyde + Orthophosphate + NADP+ <=> 4-Phospho-L-aspartate + NADPH + H+ (R02291, EC 1.2.1.11). Catalysed by aspartate-semialdehyde dehydrogenase: asd (GEAMG1_2443).
3. L-Aspartate 4-semialdehyde => (2S,4S)-4-Hydroxy-2,3,4,5-tetrahydrodipicolinate. L-Aspartate 4-semialdehyde + Pyruvate <=> (2S,4S)-4-Hydroxy-2,3,4,5-tetrahydrodipicolinate + H2O (R10147, EC 4.3.3.7). Catalysed by 4-hydroxy-tetrahydrodipicolinate synthase: dapA (GEAMG1_0245).
4. (2S,4S)-4-Hydroxy-2,3,4,5-tetrahydrodipicolinate => 2,3,4,5-Tetrahydrodipicolinate. 2,3,4,5-Tetrahydrodipicolinate + NAD+ + H2O <=> (2S,4S)-4-Hydroxy-2,3,4,5-tetrahydrodipicolinate + NADH + H+ (R04198, EC 1.17.1.8). Catalysed by 4-hydroxy-tetrahydrodipicolinate reductase: dapB (GEAMG1_0246). Alternatively: 2,3,4,5-Tetrahydrodipicolinate + NADP+ + H2O <=> (2S,4S)-4-Hydroxy-2,3,4,5-tetrahydrodipicolinate + NADPH + H+ (R04199, EC 1.17.1.8). Catalysed by 4-hydroxy-tetrahydrodipicolinate reductase: dapB.
5. 2,3,4,5-Tetrahydrodipicolinate <=> LL-2,6-Diaminoheptanedioate. LL-2,6-Diaminoheptanedioate + 2-Oxoglutarate <=> 2,3,4,5-Tetrahydrodipicolinate + L-Glutamate + H2O (R07613, EC 2.6.1.83). Catalysed by LL-diaminopimelate aminotransferase: dapL (GEAMG1_0247).
6. LL-2,6-Diaminoheptanedioate <=> meso-2,6-Diaminoheptanedioate (R02735, EC 5.1.1.7). Catalysed by diaminopimelate epimerase: dapF (GEAMG1_2826).
7. meso-2,6-Diaminoheptanedioate => L-Lysine. meso-2,6-Diaminoheptanedioate <=> L-Lysine + CO2 (R00451, EC 4.1.1.20). Catalysed by diaminopimelate decarboxylase: GEAMG1_0267.

[Further reactions]
* N-Succinyl-2-L-amino-6-oxoheptanedioate <=> N-Succinyl-LL-2,6-diaminoheptanedioate. N-Succinyl-LL-2,6-diaminoheptanedioate + 2-Oxoglutarate <=> N-Succinyl-2-L-amino-6-oxoheptanedioate + L-Glutamate (R04475, EC 2.6.1.17). Catalysed by acetylornithine/N-succinyldiaminopimelate aminotransferase: argD (GEAMG1_2592).
* meso-2,6-Diaminoheptanedioate => UDP-N-acetylmuramoyl-L-alanyl-gamma-D-glutamyl-meso-2,6-diaminopimelate. ATP + UDP-N-acetylmuramoyl-L-alanyl-D-glutamate + meso-2,6-Diaminoheptanedioate <=> ADP + Orthophosphate + UDP-N-acetylmuramoyl-L-alanyl-gamma-D-glutamyl-meso-2,6-diaminopimelate (R02788, EC 6.3.2.13). Catalysed by UDP-N-acetylmuramoyl-L-alanyl-D-glutamate--2,6-diaminopimelate ligase: murE (GEAMG1_2409).
* UDP-N-acetylmuramoyl-L-alanyl-gamma-D-glutamyl-meso-2,6-diaminopimelate => UDP-N-acetylmuramoyl-L-alanyl-D-glutamyl-6-carboxy-L-lysyl-D-alanyl-D-alanine. ATP + UDP-N-acetylmuramoyl-L-alanyl-gamma-D-glutamyl-meso-2,6-diaminopimelate + D-Alanyl-D-alanine <=> ADP + Orthophosphate + UDP-N-acetylmuramoyl-L-alanyl-D-glutamyl-6-carboxy-L-lysyl-D-alanyl-D-alanine (R04617, EC 6.3.2.10). Catalysed by UDP-N-acetylmuramoyl-tripeptide--D-alanyl-D-alanine ligase: murF (GEAMG1_2410).
* L-Homoserine <=> L-Aspartate 4-semialdehyde. L-Homoserine + NAD+ <=> L-Aspartate 4-semialdehyde + NADH + H+ (R01773, EC 1.1.1.3). Catalysed by homoserine dehydrogenase: hom (GEAMG1_2230).
* L-Homoserine <=> L-Aspartate 4-semialdehyde. L-Homoserine + NADP+ <=> L-Aspartate 4-semialdehyde + NADPH + H+ (R01775, EC 1.1.1.3). Catalysed by homoserine dehydrogenase: hom.

[Compounds on the reference map, across all species]
Acetyl-CoA; 2-Oxoglutarate; L-Lysine; L-Aspartate; L-Homoserine; 2-Oxoadipate; L-Aspartate 4-semialdehyde; N6-(L-1,3-Dicarboxypropyl)-L-lysine; LL-2,6-Diaminoheptanedioate; meso-2,6-Diaminoheptanedioate; L-2-Aminoadipate; (R)-2-Hydroxybutane-1,2,4-tricarboxylate; 4-Phospho-L-aspartate; L-2-Amino-6-oxoheptanedioate; 2,3,4,5-Tetrahydrodipicolinate; (Z)-But-1-ene-1,2,4-tricarboxylate; L-2-Aminoadipate 6-semialdehyde; N6-Acetyl-LL-2,6-diaminoheptanedioate; N-Succinyl-LL-2,6-diaminoheptanedioate; N-Succinyl-2-L-amino-6-oxoheptanedioate; UDP-N-acetylmuramoyl-L-alanyl-gamma-D-glutamyl-meso-2,6-diaminopimelate; UDP-N-acetylmuramoyl-L-alanyl-D-glutamyl-6-carboxy-L-lysyl-D-alanyl-D-alanine; alpha-Aminoadipoyl-S-acyl enzyme; N-Acetyl-L-2-amino-6-oxopimelate; L-2-Aminoadipate adenylate; Homoisocitrate; L-Pyrrolysine; LysW-gamma-L-alpha-aminoadipate; LysW-gamma-L-alpha-aminoadipyl 6-phosphate; LysW-gamma-L-alpha-aminoadipate 6-semialdehyde; LysW-gamma-L-lysine; (2S,4S)-4-Hydroxy-2,3,4,5-tetrahydrodipicolinate; (2R,3R)-3-Methylornithine; (2R,3R)-3-Methylornithinyl-N6-lysine; (2R,3R)-3-Methylglutamyl-5-semialdehyde-N6-lysine

[Modules complete in this genome]
* Lysine biosynthesis, DAP aminotransferase pathway, aspartate => lysine (M00527)

[Related pathways]
* Glycolysis / Gluconeogenesis; Citrate cycle (TCA cycle); Alanine, aspartate and glutamate metabolism; Glycine, serine and threonine metabolism; Lysine degradation; Peptidoglycan biosynthesis; Pyruvate metabolism
